Prephenate biosynthesis in Pseudidiomarina gelatinasegens

Class: Metabolic intermediate biosynthesis. Proteins placed by automatic annotation (unreviewed entries).

Other members. Genes: EGC76_05420 (A0A451GF04)
